Organism: Schizosaccharomyces pombe

Inferred computationally, by protein orthology, from the curated human pathway; names of forms and residue numbers follow that pathway's proteins.

Steps:

Reaction 1: Association of HMGB1/HMGB2 with chromatin
DNA + HMGB1/HMGB2 -> HMGB1/HMGB2- bound chromatin
Compartment: nucleoplasm
Where:
  HMGB1/HMGB2 = any of nhp6(2-215), Homologues of HMGB2
  Homologues of HMGB2 = any of nhp6(2-209), cmb1(2-209), HMGB2 (SPBC28F2.11)
  HMGB1/HMGB2- bound chromatin = complex of DNA, HMGB1/HMGB2
PMID: 9671700, 9784391, 18239742

Participating genes (3): SPBC28F2.11, cmb1, nhp6

These steps make up the pathway: Apoptosis induced DNA fragmentation
Reactome R-SPO-140342; GO: apoptotic DNA fragmentation (GO:0006309)

Part of: Apoptotic execution phase

PMID: 10318789, 10713148, 9422506, 12748178, 15723341